RNA processing > pre-mRNA splicing > spliceosome-associated non-snRNP MOS4-associated complex (MAC) > recruitment to spliceosome > arginine methyltransferase (PRMT5/CAU1)
Micromonas commoda, MapMan bin assignment (PLAZA 5.0)

Identifier: 16.2.5.3.1
Parent bin: RNA processing > pre-mRNA splicing > spliceosome-associated non-snRNP MOS4-associated complex (MAC) > recruitment to spliceosome

Genes assigned to this bin (1):
- MCO04G116
